Phenylalanine metabolism in Corynebacterium pseudogenitalium ATCC 33035
Subsystem of AGORA2 Corynebacterium pseudogenitalium ATCC 33035, a genome-scale metabolic model of Corynebacterium pseudogenitalium ATCC 33035, version 2.01. It holds 10 reactions and 10 genes.

reaction | equation | compartment | EC | gene rule | PMID
3-deoxy-D-arabino-heptulosonate 7-phosphate synthetase | D-Erythrose 4-phosphate + H2O + Phosphoenolpyruvate => 2-Dehydro-3-deoxy-D-arabino-heptonate 7-phosphate + phosphate | cytosol | 4.1.2.15 | HMPREF0305_RS06910 and unknown genes | -
3-dehydroquinate synthase | 2-Dehydro-3-deoxy-D-arabino-heptonate 7-phosphate => 3-Dehydroquinate + phosphate | cytosol | 4.2.3.4 | HMPREF0305_RS08155 | -
3-dehydroquinate dehydratase, irreversible | 3-Dehydroquinate => 3-Dehydroshikimate + H2O | cytosol | 4.2.1.10 | HMPREF0305_RS08150 | -
shikimate dehydrogenase | 3-Dehydroshikimate + H+ + NADPH <=> NADP+ + Shikimate | cytosol | 1.1.1.25 | HMPREF0305_RS08170 | -
shikimate kinase | ATP + Shikimate => ADP + H+ + Shikimate 5-phosphate | cytosol | 2.7.1.71 | HMPREF0305_RS08160 | -
3-phosphoshikimate 1-carboxyvinyltransferase | Phosphoenolpyruvate + Shikimate 5-phosphate <=> 5-O-(1-Carboxyvinyl)-3-phosphoshikimate + phosphate | cytosol | 2.5.1.19 | HMPREF0305_RS00260 | -
chorismate synthase | 5-O-(1-Carboxyvinyl)-3-phosphoshikimate => chorismate + phosphate | cytosol | 4.2.3.5 | HMPREF0305_RS08165 | -
L-arogenate:2-oxoglutarate aminotransferase | L-Arogenate + Oxaloacetate <=> L-aspartate + Prephenate | cytosol | 2.6.1.57 | HMPREF0305_RS02715 | -
prephenate dehydratase | H+ + Prephenate => CO2 + H2O + keto-phenylpyruvate | cytosol | 4.2.1.51 | HMPREF0305_RS09495 | -
Phenylalanine Transaminase | 2-Oxoglutarate + L-phenylalanine <=> L-glutamate + keto-phenylpyruvate | cytosol | 2.6.1.1, 2.6.1.42, 2.6.1.5, 2.6.1.57, 2.6.1.58, 2.6.1.9 | HMPREF0305_RS02715 and HMPREF0305_RS07215 | -

Genes: HMPREF0305_RS08165, HMPREF0305_RS06910, HMPREF0305_RS08155, HMPREF0305_RS08150, HMPREF0305_RS02715, HMPREF0305_RS07215, HMPREF0305_RS09495, HMPREF0305_RS00260, HMPREF0305_RS08170, HMPREF0305_RS08160